EMBL GEMs Desulfovibrio inopinatus DSM 10711: Nucleotide Salvage Pathway
Organism: Desulfovibrio inopinatus DSM 10711
93 reactions and 60 genes.
The model file names no subsystems; reactions are grouped by the subsystem or pathway that their identifiers have in BiGG, VMH, KEGG or MetaCyc, so a group may be only a fragment of its pathway.

- AMP + ATP ⇌ 2 ADP in the cytosol. Adenylate kinase (EC 2.7.4.3), encoded by WP_027183339.1.
- AMP + GTP ⇌ ADP + GDP in the cytosol. Adentylate kinase (GTP) (EC 2.7.4.4), encoded by WP_027183339.1.
- ATP → CAMP + Diphosphate in the cytosol. Adenylate cyclase (EC 4.6.1.1), encoded by WP_027185953.1 or WP_051261206.1 or WP_051261496.1.
- CAMP + H2O → AMP + H+ in the cytosol. 3',5'-cyclic-nucleotide phosphodiesterase (EC 3.1.4.53), encoded by WP_027183090.1.
- 2 ATP + H+ → P1,P4-Bis(5'-adenosyl) tetraphosphate + Diphosphate in the cytosol. Ap4A synthetase (EC 2.7.7), encoded by WP_034641781.1.
- P1,P4-Bis(5'-adenosyl) tetraphosphate + H2O → 2 ADP + 2 H+ in the cytosol. Ap4A hydrolase (EC 3.6.1.41), encoded by WP_034642328.1.
- ATP + H+ + H2O → ITP + Ammonium in the cytosol. ATP amine hydrolysis (spontaneous) (EC 3.5.4.18), spontaneous (no gene).
- AMP + ITP ⇌ ADP + IDP in the cytosol. Adentylate kinase (ITP), encoded by WP_027183339.1.
- H2O + ITP → H+ + IDP + Phosphate in the cytosol. Nucleoside-triphosphatase (ITP) (EC 3.6.1.5), encoded by WP_027182693.1.
- H2O + ITP → H+ + IMP + Diphosphate in the cytosol. Nucleoside triphosphate pyrophosphorylase (itp) (EC 3.6.1.8), encoded by WP_027183668.1 or WP_027184483.1.
- H2O + IMP → Inosine + Phosphate in the cytosol. 5'-nucleotidase (IMP) (EC 3.1.3.5), encoded by WP_027185779.1.
- H2O + Inosine → Hypoxanthine + D-Ribose in the cytosol. Inosine hydrolase (EC 3.2.2.8), encoded by WP_027184070.1.
- H2O + Hypoxanthine + Nicotinamide adenine dinucleotide → H+ + Nicotinamide adenine dinucleotide - reduced + Xanthine in the cytosol. Hypoxanthine dehydrogenase (EC 1.17.1.4), encoded by WP_034640871.1.
- Phosphate + Xanthosine ⇌ Alpha-D-Ribose 1-phosphate + Xanthine in the cytosol. Purine-nucleoside phosphorylase (Xanthosine) (EC 2.4.2.1), encoded by WP_027185870.1.
- Adenosine + Phosphate ⇌ Adenine + Alpha-D-Ribose 1-phosphate in the cytosol. Purine-nucleoside phosphorylase (Adenosine) (EC 2.4.2.1), encoded by WP_027185870.1.
- Adenine + H+ + H2O → Hypoxanthine + Ammonium in the cytosol. Adenine deaminase (EC 3.5.4.2), encoded by WP_034643702.1.
- Hypoxanthine + 5-Phospho-alpha-D-ribose 1-diphosphate → IMP + Diphosphate in the cytosol. Hypoxanthine phosphoribosyltransferase (Hypoxanthine) (EC 2.4.2.8), encoded by WP_027185716.1 or WP_034643911.1.
- Inosine + Phosphate ⇌ Hypoxanthine + Alpha-D-Ribose 1-phosphate in the cytosol. Purine-nucleoside phosphorylase (Inosine) (EC 2.4.2.15), encoded by WP_027185870.1.
- Deoxyinosine + Phosphate ⇌ 2-Deoxy-D-ribose 1-phosphate + Hypoxanthine in the cytosol. Purine-nucleoside phosphorylase (Deoxyinosine) (EC 2.4.2.4), encoded by WP_027185870.1.
- Deoxyuridine + Phosphate ⇌ 2-Deoxy-D-ribose 1-phosphate + Uracil in the cytosol. Deoxyuridine phosphorylase (EC 2.4.2.4), encoded by WP_027185870.1.
- Deoxyadenosine + Phosphate ⇌ 2-Deoxy-D-ribose 1-phosphate + Adenine in the cytosol. Purine-nucleoside phosphorylase (Deoxyadenosine) (EC 2.4.2.1), encoded by WP_027185870.1.
- Deoxyguanosine + Phosphate ⇌ 2-Deoxy-D-ribose 1-phosphate + Guanine in the cytosol. Purine-nucleoside phosphorylase (Deoxyguanosine) (EC 2.4.2.4), encoded by WP_027185870.1.
- Guanine + H+ + H2O → Ammonium + Xanthine in the cytosol. Guanine deaminase (EC 3.5.4.3), encoded by WP_027182848.1.
- H2O + Nicotinamide adenine dinucleotide + Xanthine → H+ + Nicotinamide adenine dinucleotide - reduced + Urate in the cytosol. Xanthine dehydrogenase (EC 1.17.1.4), encoded by WP_034640871.1.
- 5-Phospho-alpha-D-ribose 1-diphosphate + Xanthine → Diphosphate + Xanthosine 5'-phosphate in the cytosol. Xanthine phosphoribosyltransferase (EC 2.4.2.8), encoded by WP_027185716.1.
- H2O + Xanthosine 5'-phosphate → Phosphate + Xanthosine in the cytosol. 5'-nucleotidase (XMP) (EC 3.1.3.5), encoded by WP_027183533.1 or WP_027185779.1.
- H2O + Xanthosine → D-Ribose + Xanthine in the cytosol. Xanthosine hydrolase (EC 3.2.2.1), encoded by WP_027184070.1.
- Guanine + 5-Phospho-alpha-D-ribose 1-diphosphate → GMP + Diphosphate in the cytosol. Guanine phosphoribosyltransferase (EC 2.4.2.8), encoded by WP_027183500.1 or WP_027185716.1 or WP_034643911.1.
- ATP + GMP ⇌ ADP + GDP in the cytosol. Guanylate kinase (GMP:ATP) (EC 2.7.4.8), encoded by WP_027185315.1.
- GMP + H2O → Guanosine + Phosphate in the cytosol. 5'-nucleotidase (GMP) (EC 3.1.3.5), encoded by WP_027183533.1 or WP_027185779.1.
- Guanosine + Phosphate ⇌ Guanine + Alpha-D-Ribose 1-phosphate in the cytosol. Purine-nucleoside phosphorylase (Guanosine) (EC 2.4.2.15), encoded by WP_027185870.1.
- Adenine + 5-Phospho-alpha-D-ribose 1-diphosphate → AMP + Diphosphate in the cytosol. Adenine phosphoribosyltransferase (EC 2.4.2.8), encoded by WP_027183500.1.
- 5,6-dihydrouracil + Nicotinamide adenine dinucleotide ⇌ H+ + Nicotinamide adenine dinucleotide - reduced + Uracil in the cytosol. Dihydrouracil dehydrogenase (NAD) (EC 1.3.1.1), no gene assigned.
- 5-Phospho-alpha-D-ribose 1-diphosphate + Uracil → Diphosphate + UMP in the cytosol. Uracil phosphoribosyltransferase (EC 2.4.2.9), encoded by WP_027183450.1 or WP_034641635.1.
- H2O + UMP → Phosphate + Uridine in the cytosol. 5'-nucleotidase (UMP) (EC 3.1.3.5), encoded by WP_027183533.1 or WP_027185779.1 or WP_051261100.1.
- ATP + UMP ⇌ ADP + UDP in the cytosol. UMP kinase (EC 2.7.4.4), encoded by WP_027184291.1 or WP_027186492.1 or WP_034643398.1.
- Cytosine + H+ + H2O → Ammonium + Uracil in the cytosol. Cytosine deaminase (EC 3.5.4.1), encoded by WP_027184972.1.
- ATP + CMP ⇌ ADP + CDP in the cytosol. Cytidylate kinase (CMP) (EC 2.7.4.25), encoded by WP_034643398.1.
- ATP + CDP ⇌ ADP + CTP in the cytosol. Nucleoside-diphosphate kinase (ATP:CDP) (EC 2.7.4.6), encoded by WP_027183339.1 or WP_027184669.1.
- CTP + H2O → CDP + H+ + Phosphate in the cytosol. Nucleoside-triphosphatase (CTP) (EC 3.6.1.5), encoded by WP_027182693.1.
- CDP + H+ + Phosphoenolpyruvate → CTP + Pyruvate in the cytosol. Pyruvate kinase(4) (EC 2.7.1.40), encoded by WP_027183864.1.
- CTP + H2O → CMP + H+ + Diphosphate in the cytosol. Nucleoside triphosphate pyrophosphorylase (ctp) (EC 3.6.1.8), encoded by WP_027183668.1 or WP_034643356.1.
- CTP + Reduced thioredoxin → DCTP + H2O + Oxidized thioredoxin in the cytosol. Ribonucleoside triphosphate reductase  CTP (EC 1.17.4.2), encoded by WP_027182939.1.
- ATP + DCDP ⇌ ADP + DCTP in the cytosol. Nucleoside-diphosphate kinase (ATP:dCDP) (EC 2.7.4.6), encoded by WP_027183339.1 or WP_027184669.1.
- DCTP + H2O → DCMP + H+ + Diphosphate in the cytosol. Nucleoside triphosphate pyrophosphorylase (dctp) (EC 3.6.1.65), encoded by WP_027183668.1 or WP_034643356.1.
- ATP + DCMP ⇌ ADP + DCDP in the cytosol. Cytidylate kinase (dCMP) (EC 2.7.4.25), encoded by WP_034643398.1.
- DCMP + H2O → Deoxycytidine + Phosphate in the cytosol. 5'-nucleotidase (dCMP) (EC 3.1.3.89), encoded by WP_027183533.1 or WP_027185779.1 or WP_051261582.1.
- CDP + Reduced thioredoxin → DCDP + H2O + Oxidized thioredoxin in the cytosol. Ribonucleoside-diphosphate reductase (CDP) (EC 1.17.4.1), encoded by WP_027184922.1 or WP_027185500.1 or WP_027186054.1.
- 2 GTP → 2 Diphosphate + Cyclic diguanosine monophosphate in the cytosol. Diguanylate cyclase, encoded by WP_027183809.1 or WP_027183835.1 or WP_027184413.1 or WP_027185178.1 or WP_027185561.1 or WP_051260983.1 or WP_051261025.1 or WP_051261055.1 or WP_051261217.1 or WP_051261248.1 or WP_051261291.1 or WP_051261317.1 or WP_051261695.1 or WP_051261706.1 or WP_051261883.1 or WP_051261899.1 or WP_084448579.1.
- GTP + H+ + H2O → Ammonium + XTP in the cytosol. GTP amine hydrolysis (spontaneous), spontaneous (no gene).
- H2O + XTP → H+ + Diphosphate + Xanthosine 5'-phosphate in the cytosol. Nucleoside triphosphate pyrophosphorylase (xtp) (EC 3.6.1.66), encoded by WP_027184483.1.
- H2O + 5-Phosphoguanylyl(3->5)guanosine → 2 GMP + H+ in the cytosol. Linear diguanylate phosphodiesterase, no gene assigned.
- ATP + GDP ⇌ ADP + GTP in the cytosol. Nucleoside-diphosphate kinase (ATP:GDP) (EC 2.7.4.6), encoded by WP_027183339.1 or WP_027184669.1.
- ATP + UDP ⇌ ADP + UTP in the cytosol. Nucleoside-diphosphate kinase (ATP:UDP) (EC 2.7.4.6), encoded by WP_027183339.1 or WP_027184669.1.
- H2O + UTP → H+ + Diphosphate + UMP in the cytosol. Nucleoside triphosphate pyrophosphorylase (utp) (EC 3.6.1.8), encoded by WP_027183668.1.
- Reduced thioredoxin + UTP → DUTP + H2O + Oxidized thioredoxin in the cytosol. Ribonucleoside triphosphate reductase  UTP (EC 1.17.4.2), encoded by WP_027182939.1.
- DUTP + H2O → DUMP + H+ + Diphosphate in the cytosol. DUTP diphosphatase (EC 3.6.1.23), encoded by WP_027184029.1.
- DUMP + H2O → Deoxyuridine + Phosphate in the cytosol. 5'-nucleotidase (dUMP) (EC 3.1.3.89), encoded by WP_027183533.1 or WP_027185779.1 or WP_051261100.1 or WP_051261582.1.
- DUMP + 5,10-Methylenetetrahydrofolate → 7,8-Dihydrofolate + DTMP in the cytosol. Thymidylate synthase (EC 2.1.1.45), encoded by WP_027186210.1.
- ATP + DTMP ⇌ ADP + DTDP in the cytosol. DTMP kinase (EC 2.7.4.9), encoded by WP_027185777.1.
- ATP + DTDP ⇌ ADP + DTTP in the cytosol. Nucleoside-diphosphate kinase (ATP:dTDP) (EC 2.7.4.6), encoded by WP_027183339.1 or WP_027184669.1.
- DTTP + H2O → DTMP + H+ + Diphosphate in the cytosol. Nucleoside triphosphate pyrophosphorylase (dttp) (EC 3.6.1.19), encoded by WP_027183668.1.
- DTMP + H2O → Phosphate + Thymidine in the cytosol. 5'-nucleotidase (dTMP) (EC 3.1.3.89), encoded by WP_027183533.1 or WP_027185779.1 or WP_051261100.1 or WP_051261582.1.
- ATP + Thymidine → ADP + DTMP + H+ in the cytosol. Thymidine kinase (ATP:thymidine) (EC 2.7.1.21), no gene assigned.
- ATP + DUMP ⇌ ADP + DUDP in the cytosol. Uridylate kinase (dUMP) (EC 2.7.4.9), encoded by WP_027184291.1.
- ATP + DUDP ⇌ ADP + DUTP in the cytosol. Nucleoside-diphosphate kinase (ATP:dUDP) (EC 2.7.4.6), encoded by WP_027183339.1 or WP_027184669.1.
- ATP + H+ + Nicotinate D-ribonucleotide ⇌ Deamino-NAD+ + Diphosphate in the cytosol. Nicotinate-nucleotide adenylyltransferase (EC 2.7.7.18), encoded by WP_027184869.1 or WP_034640909.1.
- CMP + H2O → Cytidine + Phosphate in the cytosol. 5'-nucleotidase (CMP) (EC 3.1.3.91), encoded by WP_027183533.1 or WP_027185779.1.
- AMP + H2O → Adenosine + Phosphate in the cytosol. 5'-nucleotidase (AMP) (EC 3.1.3.5), encoded by WP_027183533.1 or WP_027185779.1.
- Adenosine + ATP → ADP + AMP + H+ in the cytosol. Adenosine kinase (EC 2.7.1.74), encoded by WP_027183339.1 or WP_027184683.1.
- GTP + H2O → GDP + H+ + Phosphate in the cytosol. Nucleoside-triphosphatase (GTP) (EC 3.6.5.6), encoded by WP_027182693.1.
- GTP + H2O → GMP + H+ + Diphosphate in the cytosol. Nucleoside triphosphate pyrophosphorylase (gtp) (EC 3.6.1.8), encoded by WP_027183668.1 or WP_034643356.1.
- ATP + H2O → AMP + H+ + Diphosphate in the cytosol. Nucleoside triphosphate pyrophosphorylase (atp) (EC 3.6.1.8), encoded by WP_027183668.1.
- H+ + Phosphoenolpyruvate + UDP → Pyruvate + UTP in the cytosol. Pyruvate kinase(2) (EC 2.7.1.40), encoded by WP_027183864.1.
- GDP + H+ + Phosphoenolpyruvate → GTP + Pyruvate in the cytosol. Pyruvate kinase(3) (EC 2.7.1.40), encoded by WP_027183864.1.
- ADP + Reduced thioredoxin → DADP + H2O + Oxidized thioredoxin in the cytosol. Ribonucleoside-diphosphate reductase (ADP) (EC 1.17.4.1), encoded by WP_027184922.1 or WP_027185500.1 or WP_027186054.1.
- ATP + DAMP ⇌ ADP + DADP in the cytosol. Deoxyadenylate kinase (EC 2.7.4.3), encoded by WP_027183339.1 or WP_034642714.1.
- ATP + DADP ⇌ ADP + DATP in the cytosol. Nucleoside-diphosphate kinase (ATP:dADP) (EC 2.7.4.6), encoded by WP_027183339.1 or WP_027184669.1.
- DATP + H+ + H2O → DITP + Ammonium in the cytosol. DATP amine hydrolysis (spontaneous), spontaneous (no gene).
- DITP + H2O → DIMP + H+ + Diphosphate in the cytosol. Nucleoside triphosphate pyrophosphorylase (ditp) (EC 3.6.1.66), encoded by WP_027183668.1 or WP_027184483.1.
- DIMP + H2O → Deoxyinosine + Phosphate in the cytosol. 5'-nucleotidase (dIMP), encoded by WP_051261582.1.
- DATP + H2O → DAMP + H+ + Diphosphate in the cytosol. Nucleoside triphosphate pyrophosphorylase (datp) (EC 3.6.1.19), encoded by WP_027183668.1.
- DAMP + H2O → Deoxyadenosine + Phosphate in the cytosol. 5'-nucleotidase (dAMP) (EC 3.1.3.89), encoded by WP_027183533.1 or WP_027185779.1 or WP_051261582.1.
- GDP + Reduced thioredoxin → DGDP + H2O + Oxidized thioredoxin in the cytosol. Ribonucleoside-diphosphate reductase (GDP) (EC 1.17.4.1), encoded by WP_027184922.1 or WP_027185500.1 or WP_027186054.1.
- ATP + DGMP ⇌ ADP + DGDP in the cytosol. Deoxyguanylate kinase (dGMP:ATP) (EC 2.7.4.8), encoded by WP_027185315.1.
- ATP + DGDP ⇌ ADP + DGTP in the cytosol. Nucleoside-diphosphate kinase (ATP:dGDP) (EC 2.7.4.6), encoded by WP_027183339.1 or WP_027184669.1.
- DGTP + H2O → DGMP + H+ + Diphosphate in the cytosol. Nucleoside triphosphate pyrophosphorylase (dgtp) (EC 3.6.1.19), encoded by WP_027183668.1 or WP_034643356.1.
- DGMP + H2O → Deoxyguanosine + Phosphate in the cytosol. 5'-nucleotidase (dGMP) (EC 3.1.3.89), encoded by WP_027183533.1 or WP_027185779.1 or WP_051261582.1.
- Reduced thioredoxin + UDP → DUDP + H2O + Oxidized thioredoxin in the cytosol. Ribonucleoside-diphosphate reductase (UDP) (EC 1.17.4.1), encoded by WP_027184922.1 or WP_027185500.1 or WP_027186054.1.
- ATP + Reduced thioredoxin → DATP + H2O + Oxidized thioredoxin in the cytosol. Ribonucleoside triphosphate reductase  ATP (EC 1.17.4.2), encoded by WP_027182939.1.
- ATP + Flavodoxin (reduced) - obsolete → DATP + H2O + Flavodoxin (oxidized) - obsolete in the cytosol. Ribonucleoside-triphosphate reductase (ATP) (flavodoxin), no gene assigned.
- GTP + Reduced thioredoxin → DGTP + H2O + Oxidized thioredoxin in the cytosol. Ribonucleoside triphosphate reductase  GTP (EC 1.17.4.2), encoded by WP_027182939.1.
- GTP + Flavodoxin (reduced) - obsolete → DGTP + H2O + Flavodoxin (oxidized) - obsolete in the cytosol. Ribonucleoside-triphosphate reductase (GTP) (flavodoxin), no gene assigned.